# Valine, leucine and isoleucine degradation - Leptonychotes weddellii (Weddell seal)
KEGG pathway lww00280
Organism: Leptonychotes weddellii (Weddell seal) (Eukaryotes > Animals > Mammals > Carnivora)
Projected from a reference pathway through KEGG orthologs, so not all of it need apply to this organism.
Class: Metabolism > Amino acid metabolism

Propanoyl-CoA metabolism, propanoyl-CoA => succinyl-CoA (module M00741, complete in this genome):
(1) Propanoyl-CoA => (S)-Methylmalonyl-CoA. ATP + Propanoyl-CoA + HCO3- <=> ADP + Orthophosphate + (S)-Methylmalonyl-CoA (R01859, EC 6.4.1.3). Catalysed by propionyl-CoA carboxylase alpha subunit: PCCA (102745019); propionyl-CoA carboxylase beta subunit: PCCB (102750575).
(2) (S)-Methylmalonyl-CoA <=> (R)-Methylmalonyl-CoA. (R)-Methylmalonyl-CoA <=> (S)-Methylmalonyl-CoA (R02765, EC 5.1.99.1). Catalysed by methylmalonyl-CoA/ethylmalonyl-CoA epimerase: MCEE (102731442).
(3) (R)-Methylmalonyl-CoA <=> Succinyl-CoA (R00833, EC 5.4.99.2). Catalysed by methylmalonyl-CoA mutase: MMUT (102750770).

Leucine degradation, leucine => acetoacetate + acetyl-CoA (module M00036, partly present):
(1) L-Leucine <=> 4-Methyl-2-oxopentanoate. L-Leucine + 2-Oxoglutarate <=> 4-Methyl-2-oxopentanoate + L-Glutamate (R01090, EC 2.6.1.42). Catalysed by branched-chain amino acid aminotransferase: BCAT2 (102727268), BCAT1 (102729087).
(2) 4-Methyl-2-oxopentanoate + Enzyme N6-(lipoyl)lysine => [Dihydrolipoyllysine-residue (2-methylpropanoyl)transferase] S-(3-methylbutanoyl)dihydrolipoyllysine. 4-Methyl-2-oxopentanoate + Thiamin diphosphate <=> 3-Methyl-1-hydroxybutyl-ThPP + CO2 (R07601, EC 1.2.4.4). Catalysed by 2-oxoisovalerate dehydrogenase E1 component subunit alpha: BCKDHA (102742947); 2-oxoisovalerate dehydrogenase E1 component subunit beta: BCKDHB (102737442). Then: 3-Methyl-1-hydroxybutyl-ThPP + Enzyme N6-(lipoyl)lysine <=> [Dihydrolipoyllysine-residue (2-methylpropanoyl)transferase] S-(3-methylbutanoyl)dihydrolipoyllysine + Thiamin diphosphate (R07602, EC 1.2.4.4). Catalysed by 2-oxoisovalerate dehydrogenase E1 component subunit alpha: BCKDHA; 2-oxoisovalerate dehydrogenase E1 component subunit beta: BCKDHB.
(3) [Dihydrolipoyllysine-residue (2-methylpropanoyl)transferase] S-(3-methylbutanoyl)dihydrolipoyllysine => 3-Methylbutanoyl-CoA + Enzyme N6-(dihydrolipoyl)lysine. Reaction R04097. No gene is listed for this step.
(4) Enzyme N6-(dihydrolipoyl)lysine => Enzyme N6-(lipoyl)lysine. Enzyme N6-(dihydrolipoyl)lysine + NAD+ <=> Enzyme N6-(lipoyl)lysine + NADH + H+ (R07618, EC 1.8.1.4). Catalysed by dihydrolipoyl dehydrogenase: DLD (102742532).
(5) From the product of step 3: 3-Methylbutanoyl-CoA => 3-Methylcrotonyl-CoA. 3-Methylbutanoyl-CoA + FAD <=> 3-Methylcrotonyl-CoA + FADH2 (R04095, EC 1.3.8.4, 1.3.8.7). Catalysed by acyl-CoA dehydrogenase: ACADM (102739082); isovaleryl-CoA dehydrogenase: IVD (102734990).
(6) 3-Methylcrotonyl-CoA => 3-Methylglutaconyl-CoA. ATP + 3-Methylcrotonyl-CoA + HCO3- <=> ADP + Orthophosphate + 3-Methylglutaconyl-CoA (R04138, EC 6.4.1.4). Catalysed by 3-methylcrotonyl-CoA carboxylase alpha subunit: MCCC1 (102750451); 3-methylcrotonyl-CoA carboxylase beta subunit: MCCC2 (102744033).
(7) 3-Methylglutaconyl-CoA <=> (S)-3-Hydroxy-3-methylglutaryl-CoA. (S)-3-Hydroxy-3-methylglutaryl-CoA <=> 3-Methylglutaconyl-CoA + H2O (R02085, EC 4.2.1.18). Catalysed by methylglutaconyl-CoA hydratase: AUH (102735958).
(8) (S)-3-Hydroxy-3-methylglutaryl-CoA => Acetoacetate. (S)-3-Hydroxy-3-methylglutaryl-CoA <=> Acetyl-CoA + Acetoacetate (R01360, EC 4.1.3.4). Catalysed by hydroxymethylglutaryl-CoA lyase: HMGCLL1 (102726050), HMGCL (102750245).

Further reactions:
* 3-Methyl-2-oxobutanoic acid + Thiamin diphosphate => 2-Methyl-1-hydroxypropyl-ThPP. 3-Methyl-2-oxobutanoic acid + Thiamin diphosphate <=> 2-Methyl-1-hydroxypropyl-ThPP + CO2 (R07599, EC 1.2.4.4). Catalysed by 2-oxoisovalerate dehydrogenase E1 component subunit alpha: BCKDHA; 2-oxoisovalerate dehydrogenase E1 component subunit beta: BCKDHB.
* 2-Methyl-1-hydroxypropyl-ThPP + Enzyme N6-(lipoyl)lysine <=> [Dihydrolipoyllysine-residue (2-methylpropanoyl)transferase] S-(2-methylpropanoyl)dihydrolipoyllysine + Thiamin diphosphate (R07600, EC 1.2.4.4). Catalysed by 2-oxoisovalerate dehydrogenase E1 component subunit alpha: BCKDHA; 2-oxoisovalerate dehydrogenase E1 component subunit beta: BCKDHB.
* (S)-3-Methyl-2-oxopentanoic acid + Thiamin diphosphate => 2-Methyl-1-hydroxybutyl-ThPP. (S)-3-Methyl-2-oxopentanoic acid + Thiamin diphosphate <=> 2-Methyl-1-hydroxybutyl-ThPP + CO2 (R07603, EC 1.2.4.4). Catalysed by 2-oxoisovalerate dehydrogenase E1 component subunit alpha: BCKDHA; 2-oxoisovalerate dehydrogenase E1 component subunit beta: BCKDHB.
* Enzyme N6-(lipoyl)lysine + 2-Methyl-1-hydroxybutyl-ThPP => [Dihydrolipoyllysine-residue (2-methylpropanoyl)transferase] S-(2-methylbutanoyl)dihydrolipoyllysine + Thiamin diphosphate. 2-Methyl-1-hydroxybutyl-ThPP + Enzyme N6-(lipoyl)lysine <=> [Dihydrolipoyllysine-residue (2-methylpropanoyl)transferase] S-(2-methylbutanoyl)dihydrolipoyllysine + Thiamin diphosphate (R07604, EC 1.2.4.4). Catalysed by 2-oxoisovalerate dehydrogenase E1 component subunit alpha: BCKDHA; 2-oxoisovalerate dehydrogenase E1 component subunit beta: BCKDHB.
* (S)-2-Methylbutanoyl-CoA => 2-Methylbut-2-enoyl-CoA. (S)-2-Methylbutanoyl-CoA + Acceptor <=> 2-Methylbut-2-enoyl-CoA + Reduced acceptor (R03172, EC 1.3.8.1, 1.3.8.5, 1.3.8.7). Catalysed by butyryl-CoA dehydrogenase: ACADS (102738588); acyl-CoA dehydrogenase: ACADM; short-chain 2-methylacyl-CoA dehydrogenase: 102728102, ACADSB (102737187).
* 2-Methylbut-2-enoyl-CoA => (2S,3S)-3-Hydroxy-2-methylbutanoyl-CoA. (2S,3S)-3-Hydroxy-2-methylbutanoyl-CoA <=> 2-Methylbut-2-enoyl-CoA + H2O (R04204, EC 4.2.1.17). Catalysed by enoyl-CoA hydratase: ECHS1 (102749606); enoyl-CoA hydratase / 3-hydroxyacyl-CoA dehydrogenase / 3,2-trans-enoyl-CoA isomerase: EHHADH (102732268); enoyl-CoA hydratase / long-chain 3-hydroxyacyl-CoA dehydrogenase: HADHA (102749562).
* (2S,3S)-3-Hydroxy-2-methylbutanoyl-CoA <=> 2-Methylacetoacetyl-CoA. (2S,3S)-3-Hydroxy-2-methylbutanoyl-CoA + NAD+ <=> 2-Methylacetoacetyl-CoA + NADH + H+ (R04203, EC 1.1.1.178, 1.1.1.35). Catalysed by 3-hydroxyacyl-CoA dehydrogenase: HADH (102737324); enoyl-CoA hydratase / 3-hydroxyacyl-CoA dehydrogenase / 3,2-trans-enoyl-CoA isomerase: EHHADH; 3-hydroxyacyl-CoA dehydrogenase / 3-hydroxy-2-methylbutyryl-CoA dehydrogenase: HSD17B10 (102733441).
* 2-Methylacetoacetyl-CoA => Propanoyl-CoA + Acetyl-CoA. Propanoyl-CoA + Acetyl-CoA <=> CoA + 2-Methylacetoacetyl-CoA (R00927, EC 2.3.1.16). Catalysed by acetyl-CoA acyltransferase 2: ACAA2 (102733309); acetyl-CoA acyltransferase: HADHB (102746075); acetyl-CoA acyltransferase 1: ACAA1 (102745426).
* Acetyl-CoA <=> Acetoacetyl-CoA. 2 Acetyl-CoA <=> CoA + Acetoacetyl-CoA (R00238, EC 2.3.1.16, 2.3.1.9). Catalysed by acetyl-CoA C-acetyltransferase: ACAT1 (102731405), ACAT2 (102742485); acetyl-CoA acyltransferase 2: ACAA2; acetyl-CoA acyltransferase: HADHB; acetyl-CoA acyltransferase 1: ACAA1.
* Acetyl-CoA + Acetoacetyl-CoA => (S)-3-Hydroxy-3-methylglutaryl-CoA. (S)-3-Hydroxy-3-methylglutaryl-CoA + CoA <=> Acetyl-CoA + H2O + Acetoacetyl-CoA (R01978, EC 2.3.3.10). Catalysed by hydroxymethylglutaryl-CoA synthase: HMGCS1 (102729629), HMGCS2 (102731461).
* 2-Methylpropanoyl-CoA => 2-Methylprop-2-enoyl-CoA. 2-Methylpropanoyl-CoA + Acceptor <=> 2-Methylprop-2-enoyl-CoA + Reduced acceptor (R02661, EC 1.3.8.1, 1.3.8.5, 1.3.8.7, 1.3.99.-). Catalysed by butyryl-CoA dehydrogenase: ACADS; acyl-CoA dehydrogenase: ACADM; short-chain 2-methylacyl-CoA dehydrogenase: 102728102, ACADSB; isobutyryl-CoA dehydrogenase: ACAD8 (102731847).
* 2-Methylprop-2-enoyl-CoA => (S)-3-Hydroxyisobutyryl-CoA. 2-Methylprop-2-enoyl-CoA + H2O <=> (S)-3-Hydroxyisobutyryl-CoA (R04224, EC 4.2.1.17). Catalysed by enoyl-CoA hydratase: ECHS1; enoyl-CoA hydratase / 3-hydroxyacyl-CoA dehydrogenase / 3,2-trans-enoyl-CoA isomerase: EHHADH; enoyl-CoA hydratase / long-chain 3-hydroxyacyl-CoA dehydrogenase: HADHA.
* (S)-3-Hydroxyisobutyryl-CoA => (S)-3-Hydroxyisobutyrate. (S)-3-Hydroxyisobutyryl-CoA + H2O <=> CoA + (S)-3-Hydroxyisobutyrate (R05064, EC 3.1.2.4). Catalysed by 3-hydroxyisobutyryl-CoA hydrolase: HIBCH (102729774).
* (S)-3-Hydroxyisobutyrate <=> (S)-Methylmalonate semialdehyde. (S)-3-Hydroxyisobutyrate + NAD+ <=> (S)-Methylmalonate semialdehyde + NADH + H+ (R05066, EC 1.1.1.31). Catalysed by 3-hydroxyisobutyrate dehydrogenase: HIBADH (102727601).
* (S)-Methylmalonate semialdehyde => Methylmalonate. (S)-Methylmalonate semialdehyde + NAD+ + H2O <=> Methylmalonate + NADH + H+ (R03869, EC 1.2.1.3). Catalysed by aldehyde dehydrogenase (NAD+): ALDH1B1 (102730425), ALDH16A1 (102736324), 102740079, ALDH2 (102745151), ALDH3A2 (102748518); aldehyde dehydrogenase family 9 member A1: ALDH9A1 (102729065); aldehyde dehydrogenase family 7 member A1: ALDH7A1 (102744633).
* Methylmalonate => (R)-Methylmalonyl-CoA. Methylmalonate + CoA + ATP <=> (R)-Methylmalonyl-CoA + AMP + Diphosphate (R03383, EC 6.2.1.-). Catalysed by malonyl-CoA/methylmalonyl-CoA synthetase: 102727809.
* (S)-Methylmalonate semialdehyde => Methylmalonate. Methylmalonate + Hydrogen peroxide <=> (S)-Methylmalonate semialdehyde + Oxygen + H2O (R03871, EC 1.2.3.1). Catalysed by aldehyde oxidase: 102743641, 102743959, 102744773.
* 3-Methylcrotonyl-CoA <=> 3-Hydroxyisovaleryl-CoA. 3-Hydroxyisovaleryl-CoA <=> 3-Methylcrotonyl-CoA + H2O (R04137, EC 4.2.1.17). Catalysed by enoyl-CoA hydratase: ECHS1; enoyl-CoA hydratase / 3-hydroxyacyl-CoA dehydrogenase / 3,2-trans-enoyl-CoA isomerase: EHHADH; enoyl-CoA hydratase / long-chain 3-hydroxyacyl-CoA dehydrogenase: HADHA.
* Acetoacetate <=> Acetoacetyl-CoA. Succinyl-CoA + Acetoacetate <=> Succinate + Acetoacetyl-CoA (R00410, EC 2.8.3.5). Catalysed by 3-oxoacid CoA-transferase: OXCT1 (102737586).
* Acetoacetate => Acetoacetyl-CoA. ATP + Acetoacetate + CoA <=> AMP + Diphosphate + Acetoacetyl-CoA (R01357, EC 6.2.1.16). Catalysed by acetoacetyl-CoA synthetase: AACS (102742212).
* L-Valine <=> 3-Methyl-2-oxobutanoic acid. L-Valine + 2-Oxoglutarate <=> 3-Methyl-2-oxobutanoic acid + L-Glutamate (R01214, EC 2.6.1.42). Catalysed by branched-chain amino acid aminotransferase: BCAT2, BCAT1.
* (R)-3-Amino-2-methylpropanoate <=> 2-Methyl-3-oxopropanoate. (R)-3-Amino-2-methylpropanoate + Pyruvate <=> 2-Methyl-3-oxopropanoate + L-Alanine (R02050, EC 2.6.1.40). Catalysed by alanine-glyoxylate transaminase / (R)-3-amino-2-methylpropionate-pyruvate transaminase: AGXT2 (102746978).
* 2-Methyl-3-oxopropanoate => Propanoyl-CoA. 2-Methyl-3-oxopropanoate + CoA + NAD+ <=> Propanoyl-CoA + CO2 + NADH + H+ (R00922, EC 1.2.1.27). Catalysed by malonate-semialdehyde dehydrogenase (acetylating) / methylmalonate-semialdehyde dehydrogenase: ALDH6A1 (102733156).
* L-Isoleucine => (S)-3-Methyl-2-oxopentanoic acid. L-Isoleucine + H2O + Oxygen <=> (S)-3-Methyl-2-oxopentanoic acid + Ammonia + Hydrogen peroxide (R02197, EC 1.4.3.2). Catalysed by L-amino-acid oxidase: 102726268, 102739706.
* L-Isoleucine <=> (S)-3-Methyl-2-oxopentanoic acid. L-Isoleucine + 2-Oxoglutarate <=> (S)-3-Methyl-2-oxopentanoic acid + L-Glutamate (R02199, EC 2.6.1.42). Catalysed by branched-chain amino acid aminotransferase: BCAT2, BCAT1.
* L-3-Aminoisobutanoate <=> (S)-Methylmalonate semialdehyde. L-3-Aminoisobutanoate + 2-Oxoglutarate <=> (S)-Methylmalonate semialdehyde + L-Glutamate (R04188, EC 2.6.1.22). Catalysed by 4-aminobutyrate aminotransferase / (S)-3-amino-2-methylpropionate transaminase: ABAT (102734230).

Modules complete in this genome:
* Propanoyl-CoA metabolism, propanoyl-CoA => succinyl-CoA (M00741)
